Carbon fixation in photosynthetic organisms - Ehrlichia chaffeensis Liberty
KEGG pathway echl00710
Organism: Ehrlichia chaffeensis Liberty (Prokaryotes > Bacteria > Alphaproteobacteria > Ehrlichia)
Derived from the reference map by orthology, which does not show that the pathway is active here.
Class: Metabolism > Energy metabolism

## CAM (Crassulacean acid metabolism), light (module M00169, complete in this genome)
(1) (S)-Malate <=> Pyruvate + CO2. (S)-Malate + NADP+ <=> Pyruvate + CO2 + NADPH + H+ (R00216, EC 1.1.1.40). Catalysed by malate dehydrogenase (oxaloacetate-decarboxylating)(NADP+): tme (ECHLIB_0918).
(2) Pyruvate => Phosphoenolpyruvate. ATP + Pyruvate + Orthophosphate <=> AMP + Phosphoenolpyruvate + Diphosphate (R00206, EC 2.7.9.1). Catalysed by pyruvate, orthophosphate dikinase: ppdK (ECHLIB_0783).

## Reductive pentose phosphate cycle (Calvin cycle) (module M00165, partly present)
(1) CO2 + D-Ribulose 1,5-bisphosphate => 3-Phospho-D-glycerate. Reaction R00024. No gene is listed for this step.
(2) 3-Phospho-D-glycerate => 3-Phospho-D-glyceroyl phosphate. ATP + 3-Phospho-D-glycerate <=> ADP + 3-Phospho-D-glyceroyl phosphate (R01512, EC 2.7.2.3). Catalysed by phosphoglycerate kinase: ECHLIB_1025.
(3) 3-Phospho-D-glyceroyl phosphate => D-Glyceraldehyde 3-phosphate. D-Glyceraldehyde 3-phosphate + Orthophosphate + NAD+ <=> 3-Phospho-D-glyceroyl phosphate + NADH + H+ (R01061, EC 1.2.1.12). Catalysed by glyceraldehyde 3-phosphate dehydrogenase (phosphorylating): gap (ECHLIB_0021).
(4) D-Glyceraldehyde 3-phosphate <=> Glycerone phosphate (R01015, EC 5.3.1.1). Catalysed by triosephosphate isomerase (TIM): tpiA (ECHLIB_0488).
(5) D-Glyceraldehyde 3-phosphate + Glycerone phosphate => D-Fructose 1,6-bisphosphate. Reaction R01068. No gene is listed for this step.
(6) D-Fructose 1,6-bisphosphate => D-Fructose 6-phosphate. D-Fructose 1,6-bisphosphate + H2O <=> D-Fructose 6-phosphate + Orthophosphate (R00762, EC 3.1.3.11). Catalysed by fructose-1,6-bisphosphatase II: glpX (ECHLIB_0758).
(7) D-Fructose 6-phosphate + D-Glyceraldehyde 3-phosphate <=> D-Erythrose 4-phosphate + D-Xylulose 5-phosphate (R01067, EC 2.2.1.1). Catalysed by transketolase: tkt (ECHLIB_0662).
(8) D-Erythrose 4-phosphate + Glycerone phosphate => Sedoheptulose 1,7-bisphosphate. Reaction R01829. No gene is listed for this step.
(9) From the product of step 7: D-Erythrose 4-phosphate + D-Fructose 6-phosphate => Sedoheptulose 7-phosphate + D-Glyceraldehyde 3-phosphate. Sedoheptulose 7-phosphate + D-Glyceraldehyde 3-phosphate <=> D-Erythrose 4-phosphate + D-Fructose 6-phosphate (R08575, EC 2.2.1.2). Catalysed by transaldolase: ECHLIB_0553.
(10) From the product of step 8: Sedoheptulose 1,7-bisphosphate => Sedoheptulose 7-phosphate. Reaction R01845. No gene is listed for this step.
(11) Sedoheptulose 7-phosphate + D-Glyceraldehyde 3-phosphate <=> D-Ribose 5-phosphate + D-Xylulose 5-phosphate (R01641, EC 2.2.1.1). Catalysed by transketolase: tkt.
(12) D-Ribose 5-phosphate <=> D-Ribulose 5-phosphate (R01056, EC 5.3.1.6). Catalysed by ribose 5-phosphate isomerase B: rpiB (ECHLIB_0496).
(13) From the product of step 11: D-Xylulose 5-phosphate => D-Ribulose 5-phosphate. D-Ribulose 5-phosphate <=> D-Xylulose 5-phosphate (R01529, EC 5.1.3.1). Catalysed by ribulose-phosphate 3-epimerase: rpe (ECHLIB_1002).
(14) D-Ribulose 5-phosphate => D-Ribulose 1,5-bisphosphate. Reaction R01523. No gene is listed for this step.

## Further reactions
Oxaloacetate => (S)-Malate. (S)-Malate + NAD+ <=> Oxaloacetate + NADH + H+ (R00342, EC 1.1.1.37). Catalysed by malate dehydrogenase: mdh (ECHLIB_0493).

## Compounds on the reference map, across all species
H2O; CO2; Pyruvate; Oxaloacetate; L-Alanine; L-Aspartate; Phosphoenolpyruvate; D-Fructose 6-phosphate; Glycerone phosphate; D-Ribose 5-phosphate; D-Glyceraldehyde 3-phosphate; (S)-Malate; 3-Phospho-D-glycerate; D-Ribulose 5-phosphate; D-Xylulose 5-phosphate; 3-Phospho-D-glyceroyl phosphate; D-Erythrose 4-phosphate; D-Fructose 1,6-bisphosphate; Sedoheptulose 1,7-bisphosphate; D-Ribulose 1,5-bisphosphate; Sedoheptulose 7-phosphate

## Modules complete in this genome
CAM (Crassulacean acid metabolism), light (M00169)

## Related pathways
Glycolysis / Gluconeogenesis; Phenylalanine, tyrosine and tryptophan biosynthesis; Glyoxylate and dicarboxylate metabolism; Other carbon fixation pathways
